EMBL GEMs Virgibacillus necropolis LMG 19488: genome-scale metabolic model of Virgibacillus necropolis LMG 19488
Built automatically with CarveMe from the RefSeq genome (Machado et al. 2018, PMID 30192979).

The model has 1534 reactions, 1075 metabolites and 915 genes. Metabolites by compartment: cytosol 729, extracellular space 184, periplasm 162.
The model file names no subsystems; reactions are grouped by the subsystem or pathway that their identifiers have in BiGG, VMH, KEGG or MetaCyc, so a group may be only a fragment of its pathway.

Subsystems (reactions, genes):
- Exchange and demand reactions: 183, 0
- Cofactor and Prosthetic Group Biosynthesis: 105, 95
- Transport, Inner Membrane: 98, 58
- Nucleotide Salvage Pathway: 96, 52
- Alternate Carbon Metabolism: 92, 97
- Cell Envelope Biosynthesis: 90, 41
- Transport: 86, 111
- Transport, Outer Membrane Porin: 75, 1
- Glycerophospholipid metabolism: 58, 12
- Membrane Lipid Metabolism: 48, 27
- Transport, extracellular: 44, 53
- Reactions with no subsystem: 32, 25
- Arginine and proline metabolism: 29, 35
- Inorganic Ion Transport and Metabolism: 24, 9
- Amino acids and related molecules: 21, 18
- Tyrosine, Tryptophan, and Phenylalanine Metabolism: 21, 21
- Valine, leucine, and isoleucine metabolism: 19, 16
- Methionine Metabolism: 19, 15
- Glycolysis / Gluconeogenesis: 19, 30
- Purine and Pyrimidine Biosynthesis: 18, 20
- Transport, Outer Membrane: 16, 1
- Histidine metabolism: 14, 18
- Threonine and Lysine Metabolism: 14, 19
- Oxidative Phosphorylation: 14, 16
- Citric Acid Cycle: 13, 17
- Cysteine Metabolism: 13, 17
- Carbohydrates and related molecules: 13, 12
- Glycine and Serine Metabolism: 11, 12
- Pyruvate metabolism: 10, 10
- Murein Recycling: 10, 8
- Pentose phosphate pathway: 10, 10
- Murein Biosynthesis: 10, 6
- Nucleotides and nucleic acids: 9, 7
- Folate Metabolism: 9, 10
- 4 hydroxyphenylacetate catabolism: 8, 5
- Alanine and Aspartate Metabolism: 8, 13
- Valine, leucine and isoleucine degradation: 7, 9
- Lipids: 6, 7
- Nitrogen metabolism: 6, 6
- Sterol Biosynthesis: 6, 3
- Anaplerotic Reactions: 6, 6
- Purine metabolism: 5, 7
- Glutamate metabolism: 5, 7
- Glyoxylate and dicarboxylate metabolism: 5, 10
- Nucleotide Metabolism: 4, 4
- Sulfur metabolism: 4, 3
- Butanoate metabolism: 4, 5
- Coenzymes and prosthetic groups: 4, 3
- Pyrimidine metabolism: 4, 3
- Phosphate and sulfur: 4, 3
- Fatty Acid Degradation: 3, 9
- TCA cycle: 3, 3
- Amino Acid Metabolism: 3, 3
- Glycerolipid metabolism: 3, 6
- Methylglyoxal Metabolism: 3, 5
- Starch metabolism: 3, 2
- Membrane bioenergetics: 3, 7
- Pyrimidine catabolism: 3, 3
- Fatty acid activation: 3, 4
- Galactose metabolism: 3, 2
- Glyoxylate Metabolism: 3, 3
- Tyrosine metabolism: 2, 1
- Vitamins and Cofactor Biosynthesis: 2, 2
- Propanoate metabolism: 2, 4
- Nucleotides: 2, 2
- 1 2 Propanediol Catabolism: 2, 2
- Glycine, serine and threonine metabolism: 2, 6
- Alternate Carbon and Nitrogen source, Amines and Polyamines Metabolism: 2, 4
- Aromatic Compound degradation: 2, 1
- Other Amino Acid Metabolism: 2, 4
- Secondary transporters: 2, 2
- Folate biosynthesis: 2, 2
- Riboflavin metabolism: 2, 2
- Fructose and mannose metabolism: 2, 4
- Energy Metabolism: 2, 0
- Central Metabolism: 2, 4
- NAD Metabolism: 2, 3
- Biomass and maintenance functions: 2, 3
- Glycine, serine, alanine, and threonine metabolism: 2, 1
- Ubiquinone and other terpenoid-quinone biosynthesis: 1, 1
- Benzoate degradation: 1, 3
- Urea cycle and metabolism of amino groups: 1, 1
- Pyruvate Met: 1, 1
- Purine metabolism (De novo): 1, 2
- Stickland Reaction: 1, 1
- Redox Metabolism: 1, 3
- Phenylalanine, tyrosine and tryptophan biosynthesis: 1, 2
- ATP-driven transport: 1, 3
- Cellulose Metabolism: 1, 1
- Phenylacetyl-CoA pathway: 1, 0
- Fatty acid synthesis: 1, 0
- Methane metabolism: 1, 2
- Glycolysis: 1, 0
- One carbon pool by folate: 1, 2
- Glycogen Metabolism: 1, 1
- Calvin cycle/Pentose phosphate pathway: 1, 0
- Glutathione metabolism: 1, 1
- Putative Transporters: 1, 0
- Terpenoid backbone biosynthesis: 1, 2
- Channel-type facilitator: 1, 6
- Starch and sucrose metabolism: 1, 1
- Photosynthesis: 1, 1
- Inositol phosphate metabolism: 1, 1
- Inositol Metabolism: 1, 1
- Nicotinate and nicotinamide metabolism: 1, 1
- Phenylalanine metabolism: 1, 0
- Vitamin B6 metabolism: 1, 0
- Alanine, aspartate and glutamate metabolism: 1, 1
- Oxidoreduction of electron transfer metabolites: 1, 1
- SUCC transport: 1, 1
- Cofactor and Prosthetic Group Metabolism: 1, 5
- Thiamine metabolism: 1, 1
- Tryptophan metabolism: 1, 2
- Aminosugar metabolism: 1, 2
- UREA CYCLE: 1, 7

Biomass reaction Biomass reaction: 0.000215957 10-Formyltetrahydrofolate + 0.497466 L-Alanine + 0.000215957 S-Adenosyl-L-methionine + 0.286451 L-Arginine + 0.233442 L-Asparagine + 0.233442 L-Aspartate + 52.4155 ATP + 0.00504062 Calcium + 0.00504062 Chloride + 0.000557809 Coenzyme A + 9.68419e-05 Co2+ + 0.129292 CTP + 0.000686609 Cu2+ + 0.0886878 L-Cysteine + 0.0253397 DATP + 0.0261638 DCTP + 0.0261638 DGTP + 0.0253397 DTTP + 0.000215957 Flavin adenine dinucleotide oxidized + 0.00650293 Fe2+ + 0.00756142 Fe3+ + 0.254849 L-Glutamine + 0.254849 L-Glutamate + 0.59329 Glycine + 0.208303 GTP + 47.0666 H2O + 0.0917461 L-Histidine + 0.281354 L-Isoleucine + 0.189029 Potassium + 0.436303 L-Leucine + 0.332324 L-Lysine + 0.148832 L-Methionine + 0.00840103 Magnesium + 0.000215957 5,10-Methylenetetrahydrofolate + 0.000669178 Mn2+ + 9.68419e-05 Menaquinol 8 + 0.00177318 Nicotinamide adenine dinucleotide + 0.000432883 Nicotinamide adenine dinucleotide phosphate + 0.179414 L-Phenylalanine + 0.214074 L-Proline + 0.000215957 Pyridoxal 5'-phosphate + 0.000215957 Riboflavin + 0.208977 L-Serine + 0.004201 Sulfate + 0.000215957 5,6,7,8-Tetrahydrofolate + 0.000215957 Thiamine diphosphate + 0.245675 L-Threonine + 0.0550478 L-Tryptophan + 0.133541 L-Tyrosine + 0.0968419 Undecaprenyl-diphospho-N-acetylmuramoyl-(N-acetylglucosamine)-L-ala-D-glu-meso-2,6-diaminopimeloyl-D-ala-D-ala + 0.139553 UTP + 0.409798 L-Valine + 0.000330231 Zinc => 52.2462 ADP + 52.2462 H+ + 52.242 Phosphate + 0.749462 Diphosphate